Tetrahydrofolate biosynthesis in Aspergillus felis

Class: Cofactor biosynthesis. Proteins placed by automatic annotation (unreviewed entries).

Sub-pathway: 4-aminobenzoate from chorismate
Step 1 of 2: aminodeoxychorismate synthase (EC 2.6.1.85). Genes: CNMCM7691_005345 (A0A8H6QN63)
  chorismate + L-glutamine = 4-amino-4-deoxychorismate + L-glutamate [RHEA:11672]

Sub-pathway: 7,8-dihydrofolate from 2-amino-4-hydroxy-6-hydroxymethyl-7,8-dihydropteridine diphosphate and 4-aminobenzoate
Step 1 of 2: dihydropteroate synthase (EC 2.5.1.15); 2-amino-4-hydroxy-6-hydroxymethyldihydropteridine diphosphokinase (EC 2.7.6.3); dihydroneopterin aldolase (EC 4.1.2.25). Genes: CNMCM7691_003514 (A0A8H6PQK3)
  (7,8-dihydropterin-6-yl)methyl diphosphate + 4-aminobenzoate = 7,8-dihydropteroate + diphosphate [RHEA:19949]
  6-hydroxymethyl-7,8-dihydropterin + ATP = (7,8-dihydropterin-6-yl)methyl diphosphate + AMP + H(+) [RHEA:11412]
  7,8-dihydroneopterin = 6-hydroxymethyl-7,8-dihydropterin + glycolaldehyde [RHEA:10540]

Not placed at a step:
Other members. Genes: CNMCM7691_003432 (A0A8H6QKB4)
